PpGpp biosynthesis in Anoxybacillus mongoliensis

Class: Purine metabolism. Proteins placed by automatic annotation (unreviewed entries).

Sub-pathway: ppGpp from GTP
Step 1 of 2: GTP diphosphokinase (EC 2.7.6.5). Genes: HNR43_000605 (A0A7W8JCP4)
  GTP + ATP = guanosine 3'-diphosphate 5'-triphosphate + AMP [RHEA:22088]

Not placed at a step:
Other members. Genes: HNR43_000206 (A0A7W8JEQ0)
